Isopentenyl diphosphate biosynthesis via DXP pathway in Nitrosovibrio tenuis

Class: Isoprenoid biosynthesis. Proteins placed by automatic annotation (unreviewed entries).

Sub-pathway: isopentenyl diphosphate from 1-deoxy-D-xylulose 5-phosphate
Step 1 of 6: 1-deoxy-D-xylulose-5-phosphate reductoisomerase (EC 1.1.1.267). Genes: dxr (SAMN05216387_101380, A0A1H7GZW6)
  2-C-methyl-D-erythritol 4-phosphate + NADP(+) = 1-deoxy-D-xylulose 5-phosphate + NADPH + H(+) [RHEA:13717]
Step 2 of 6: 2-C-methyl-D-erythritol 4-phosphate cytidylyltransferase (EC 2.7.7.60). Genes: ispD (SAMN05216387_11166, A0A1H7QCA5)
  2-C-methyl-D-erythritol 4-phosphate + CTP + H(+) = 4-CDP-2-C-methyl-D-erythritol + diphosphate [RHEA:13429]
Step 3 of 6: 4-(cytidine 5'-diphospho)-2-C-methyl-D-erythritol kinase (EC 2.7.1.148). Genes: ispE (SAMN05216387_101297, A0A1H7GJB6)
  4-CDP-2-C-methyl-D-erythritol + ATP = 4-CDP-2-C-methyl-D-erythritol 2-phosphate + ADP + H(+) [RHEA:18437]
Step 4 of 6: 2-C-methyl-D-erythritol 2,4-cyclodiphosphate synthase (EC 4.6.1.12). Genes: ispF (SAMN05216387_11165, A0A1H7QC76)
  4-CDP-2-C-methyl-D-erythritol 2-phosphate = 2-C-methyl-D-erythritol 2,4-cyclic diphosphate + CMP [RHEA:23864]
Step 5 of 6: (E)-4-hydroxy-3-methylbut-2-enyl-diphosphate synthase (flavodoxin) (EC 1.17.7.3). Genes: ispG (SAMN05216387_101267, A0A1H7GG86)
  (2E)-4-hydroxy-3-methylbut-2-enyl diphosphate + oxidized [flavodoxin] + H2O + 2 H(+) = 2-C-methyl-D-erythritol 2,4-cyclic diphosphate + reduced [flavodoxin] [RHEA:43604]
Step 6 of 6: 4-hydroxy-3-methylbut-2-enyl diphosphate reductase (EC 1.17.7.4). Genes: ispH (SAMN05216387_10829, A0A1H7P216)
  isopentenyl diphosphate + 2 oxidized [2Fe-2S]-[ferredoxin] + H2O = (2E)-4-hydroxy-3-methylbut-2-enyl diphosphate + 2 reduced [2Fe-2S]-[ferredoxin] + 2 H(+) [RHEA:24488]
  dimethylallyl diphosphate + 2 oxidized [2Fe-2S]-[ferredoxin] + H2O = (2E)-4-hydroxy-3-methylbut-2-enyl diphosphate + 2 reduced [2Fe-2S]-[ferredoxin] + 2 H(+) [RHEA:24825]
